Organism: Hansschlegelia zhihuaiae. Proteins placed by automatic annotation (unreviewed entries).

Sub-pathway: isocitrate from oxaloacetate
Step 1 of 2: citrate synthase (unknown stereospecificity) (EC 2.3.3.16); citrate (Si)-synthase (EC 2.3.3.1). Genes: gltA (EK403_04690, A0A4Q0MMK7)
  oxaloacetate + acetyl-CoA + H2O = citrate + CoA + H(+) [RHEA:16845]
Step 2 of 2: aconitate hydratase (EC 4.2.1.3); 2-methylisocitrate dehydratase (EC 4.2.1.99). Genes: acnA (EK403_18610, A0A4Q0M8U7)
  citrate = D-threo-isocitrate [RHEA:10336]
  (2S,3R)-3-hydroxybutane-1,2,3-tricarboxylate = 2-methyl-cis-aconitate + H2O [RHEA:17941]

Sub-pathway: succinate from succinyl-CoA (ligase route)
Step 1 of 1: succinate--CoA ligase (ADP-forming) (EC 6.2.1.5); succinate--CoA ligase (GDP-forming) (EC 6.2.1.4). Genes: sucD (EK403_11035, A0A4V1KJ89)
  succinate + ATP + CoA = succinyl-CoA + ADP + phosphate [RHEA:17661]
  GTP + succinate + CoA = succinyl-CoA + GDP + phosphate [RHEA:22120]
Step 1 of 1: succinate--CoA ligase (ADP-forming) (EC 6.2.1.5); succinate--CoA ligase (GDP-forming) (EC 6.2.1.4); malate--CoA ligase (EC 6.2.1.9). Genes: sucC (EK403_11040, A0A4Q0MJ09)
  succinate + ATP + CoA = succinyl-CoA + ADP + phosphate [RHEA:17661]
  GTP + succinate + CoA = succinyl-CoA + GDP + phosphate [RHEA:22120]
  (S)-malate + ATP + CoA = (S)-malyl-CoA + ADP + phosphate [RHEA:26193]

Sub-pathway: fumarate from succinate (eukaryal route)
Step 1 of 1: succinate dehydrogenase (EC 1.3.5.1). Genes: EK403_09425 (A0A4Q0MJP9), EK403_07320 (A0A4Q0MK93), EK403_09415 (A0A4V1KJD3)
  a quinone + succinate = fumarate + a quinol [RHEA:40523]

Sub-pathway: (S)-malate from fumarate
Step 1 of 1: fumarate hydratase (EC 4.2.1.2). Genes: fumC (EK403_14605, A0A4Q0MFH8)
  (S)-malate = fumarate + H2O [RHEA:12460]

Not placed at a step:
Other members. Genes: sucD (EK403_20785, A0A4Q0M4U9), sdhD (EK403_09410, A0A4Q0MJB1), sucD (EK403_05430, A0A4Q0MKH8)

Pathway: tricarboxylic acid cycle (carbohydrate metabolism) in Hansschlegelia zhihuaiae.
